# Photosynthesis > photophosphorylation > photosystem I > PS-I complex > component PsaD

Organism: Cucumis sativus L.
Source: MapMan bin assignment (PLAZA 5.0)

Genes assigned to this bin (1):
- CsaV3_3G013420

Identifier: 1.1.4.2.4
Parent bin: Photosynthesis > photophosphorylation > photosystem I > PS-I complex
